Urate degradation in Actibacterium lipolyticum

Class: Purine metabolism. Proteins placed by automatic annotation (unreviewed entries).

Other members. Genes: uao (COL8621_02653, A0A238KQ52)
